Organism: Petunia axillaris
Source: MapMan bin assignment (PLAZA 5.0)

Genes assigned to this bin (6):
Peaxi162Scf00001g00030, Peaxi162Scf00097g02011, Peaxi162Scf00201g00082, Peaxi162Scf00203g01317, Peaxi162Scf00262g00615, Peaxi162Scf00329g00940

MapMan bin: External stimuli response > virus > tobamovirus multiplication > replication host factor (TOM1)
Identifier: 26.11.2.1
Parent bin: External stimuli response > virus > tobamovirus multiplication
